AMP biosynthesis via salvage pathway in Faucicola osloensis

Class: Purine metabolism. Proteins placed by automatic annotation (unreviewed entries).

Sub-pathway: AMP from ADP
Step 1 of 1: adenylate kinase (EC 2.7.4.3). Genes: adk (NCTC10465_01037, A0A378Q9C7)
  AMP + ATP = 2 ADP [RHEA:12973]
